A KEGG organism pathway
Organism: Liquorilactobacillus hordei (Prokaryotes > Bacteria > Bacilli > Liquorilactobacillus)
Derived from the reference map by orthology, which does not show that the pathway is active here.

[Reactions]
  Phenylpyruvate <=> L-Phenylalanine. L-Phenylalanine + 2-Oxoglutarate <=> Phenylpyruvate + L-Glutamate (R00694, EC 2.6.1.9). Catalysed by histidinol-phosphate aminotransferase: BSQ49_08405, BSQ49_08905.
  D-Phenylalanine <=> Phenylpyruvate. D-Phenylalanine + 2-Oxoglutarate <=> Phenylpyruvate + D-Glutamate (R01582, EC 2.6.1.21). Catalysed by D-alanine transaminase: BSQ49_05380.
  2-Phenylacetamide => Phenylacetic acid. 2-Phenylacetamide + H2O <=> Phenylacetic acid + Ammonia (R02540, EC 3.5.1.4). Catalysed by amidase: BSQ49_01180.
  Phenylethyl alcohol <=> Phenylacetaldehyde. Phenylethyl alcohol + NAD+ <=> Phenylacetaldehyde + NADH + H+ (R02611, EC 1.1.1.90). Catalysed by aryl-alcohol dehydrogenase: BSQ49_10820.

Name of this pathway: Phenylalanine metabolism - Liquorilactobacillus hordei
KEGG pathway lhw00360
Class: Metabolism > Amino acid metabolism
